pyrimidine salvage pathway

Organism: Triticum urartu
Source: WheataCyc enzyme list, placed on PMN pathways by enzyme name (computationally predicted pathway/genome database)

Identifier: PWYQT-4445
Pathway class: Pyrimidine Nucleotide Biosynthesis
Linked pathways: 5-phospho-α-D-ribose 1-diphosphate -> PRPP biosynthesis; UMP -> UMP biosynthesis I

Summary (from the reference record of this pathway):
General background: Pyrimidine nucleotide are essential compounds required in a plethora of metabolic events that ensure normal growth, development and reproduction of plants [PMID 16669783]. As true for the nucleotides fabricated in the superpathway of purine nucleotides de novo biosynthesis I pyrimidines are produced in a energy consuming biosynthetic pathway (see UMP biosynthesis), hence plants have developed ways to recycle nucleosides and components in metabolic low-cost pathways such as in the pyrimidine salvage pathway (this pathway). It appears that a tight correlation exists in plants which connects pyrimidine de novo biosynthesis and salvage pathway in a coordinately regulated manner [PMID 15820655]. When cells are at rest the demand for nucleotides can be generally satisfied by reusing preformed nucleosides and bases through the corresponding salvage pathways. It has also been reported that in time of high requisition such as germination, pollen tube growth, flowering, and seed set the salvage pathway appears to be the preferred source for nucleotide production during the first few hours which only later on switches over to the de novo biosynthesis of pyrimidine nucleotides [PMID 14977572]. About the pathway: Uridine 5'-monophosphate (UMP) is the end product of the de novo biosynthesis. UMP can be recycled via two compounds involved in pyrimidine metabolism, i.e. the base uracil and the nucleoside uridine. Uracil is the only base that can be directly reused whereas pyrimidine nucleosides such as uridine and cytidine are restored to their corresponding nucleotides UMP and CMP, respectively [PMID 5075284]. The only enzyme that has been functionally characterized in the Arabidopsis pathway is the bi-functional uridine kinase/ uracil phosphoribosyltransferase (AtUK/UPRT1). The uridine kinase activity was found in the N-terminal region of the gene whereas the uracil phosphoribosyltransferase activity was located in the C-terminal region. The molecular function of UK, i.e. catalyzing the formation of uridine 5'-monophosphate (UMP) from uridine and adenine 5'-triphosphate (ATP) and UPRT, i.e. catalyzing the formation of UMP from uracil and phosphoribosyl-α-1-pyrophosphate (PRPP), respectively was confirmed in mutants and double mutants of E. coli [PMID 17143579]. It has been shown that certain enzymes involved in salvage pathways e.g. uracil phosphoribosyltransferase (UPRT) exist in small gene families in plants with the isoforms being differentially expressed either in the cytosol or plastids [PMID 15806101] [PMID 14593172]. The two other enzymes of the Arabidopsis pyrimidine salvage pathway, i.e. the pyrimidin specific 5'-nucleotidase (EC 3.1.3.5) and the uridine nucleosidase (EC 3.2.2.3) have not yet been cloned and remain to be characterized.

Steps:
1. uridine + H2O => D-ribofuranose + uracil (EC 3.2.2.3; URIDINE-NUCLEOSIDASE-RXN)
   enzyme: uridine nucleosidase, encoded by TuG1812S0002858500.01
   follows step 3
2. 5-phospho-α-D-ribose 1-diphosphate + uracil => diphosphate + UMP (EC 2.4.2.9; URACIL-PRIBOSYLTRANS-RXN)
   enzyme: uracil phosphoribosyltransferase, encoded by TuG1812G0500003111.01, TuG1812G0700002740.01, TuG1812G0700000560.01, TuG1812G0100003221.01, TuG1812G0100003223.01, TuG1812G0400000933.01
3. UMP + H2O => uridine + phosphate (EC 3.1.3.5; RXNQT-4150)
   no enzyme is linked to this step in the database
   follows step 4
4. uridine + GTP => H+ + UMP + GDP (EC 2.7.1.48; URKI-RXN)
   no enzyme is linked to this step in the database

Genes (7): TuG1812S0002858500.01, TuG1812G0500003111.01, TuG1812G0700002740.01, TuG1812G0700000560.01, TuG1812G0100003221.01, TuG1812G0100003223.01, TuG1812G0400000933.01
